5-phospho-alpha-D-ribose 1-diphosphate biosynthesis in Phocaeicola coprocola

Class: Metabolic intermediate biosynthesis. Proteins placed by automatic annotation (unreviewed entries).

Sub-pathway: 5-phospho-alpha-D-ribose 1-diphosphate from D-ribose 5-phosphate (route I)
Step 1 of 1: ribose-phosphate diphosphokinase (EC 2.7.6.1). Genes: prs (DWY20_10805, A0A412GH04)
  D-ribose 5-phosphate + ATP = 5-phospho-alpha-D-ribose 1-diphosphate + AMP + H(+) [RHEA:15609]
